Organism: Gudongella oleilytica W6, genome GCF_004101785.1 (Tissierellia); 5 of 13 orthologous groups of one pathway present.

- PanB, Ketopantoate hydroxymethyltransferase (COG0413; EC 2.1.2.11): EC328_RS02895 (WP_128425408.1, 283 aa), EC328_RS04065 (WP_128425614.1, 283 aa)
  (6R)-5,10-methylene-5,6,7,8-tetrahydrofolate + 3-methyl-2-oxobutanoate + H2O = 2-dehydropantoate + (6S)-5,6,7,8-tetrahydrofolate
- PanE, Ketopantoate reductase (COG1893; EC 1.1.1.169): EC328_RS05115 (WP_128425788.1, 305 aa)
  (R)-pantoate + NADP(+) = 2-dehydropantoate + NADPH + H(+)
- CoaBC, Phosphopantothenoylcysteine synthetase (COG0452; EC 4.1.1.36;EC 6.3.2.5): EC328_RS05355 (WP_128425832.1, 401 aa)
  N-[(R)-4-phosphopantothenoyl]-L-cysteine + H(+) = (R)-4'-phosphopantetheine + CO2; (R)-4'-phosphopantothenate + L-cysteine + CTP = N-[(R)-4-phosphopantothenoyl]-L-cysteine + CMP + diphosphate + H(+)
- CoaD, Phosphopantetheine adenylyltransferase (COG0669; EC 2.7.7.3): EC328_RS05445 (WP_128425850.1, 161 aa)
  (R)-4'-phosphopantetheine + ATP + H(+) = 3'-dephospho-CoA + diphosphate
- CoaE, Dephospho-CoA kinase (COG0237; EC 2.7.1.24): EC328_RS06765 (WP_128426089.1, 227 aa)
  3'-dephospho-CoA + ATP = ADP + CoA + H(+)
Not found in this genome: PanD (COG0853), GadA (COG0076), PanC (COG0414), aPPS (COG1701), CoaA (COG1072), PanK (COG5146), PoK (COG1829), CAB4 (COG1019)

Pathway or system: Pantothenate/CoA biosynthesis.
